Morphine addiction - Rhinolophus hipposideros (lesser horseshoe bat)
KEGG pathway rhii05032
Organism: Rhinolophus hipposideros (lesser horseshoe bat) (Eukaryotes > Animals > Mammals > Chiroptera)
Derived from the reference map by orthology, which does not show that the pathway is active here.
Only part of this genome's gene assignments is listed here.
Class: Human Diseases > Substance dependence

Interactions and regulation (reference wiring, genes placed by orthology):
  Key: -> activation, -| inhibition, => induced expression, =| repressed expression, --- binding, -+- dissociation, ..> indirect effect, -/- lost interaction, ... state change.
  4-Aminobutanoate -> GABRA6 group (GABRA6, GABRA1, GABRA5, GABRA3, GABRA4, GABRB2, GABRB3, GABRB1, GABRG2, GABRG3, GABRG1, GABRD, GABRE, GABRQ, GABRP)
  Morphine sulfate (USP)/Morphine hydrochloride hydrate (JP19)/Morphine (BAN) -> OPRM1
  OPRM1 -> GNB5 group (GNB5, GNG11, GNG12, GNG14, LOC308488620, LOC308506220, LOC308507206)
  GNB5 group -> KCNJ5
  GNB5 group -| ADCY1 group (ADCY1, ADCY2, ADCY3, ADCY4, ADCY5); CACNA1B
  ADCY1 group -> 3',5'-Cyclic AMP
  3',5'-Cyclic AMP -> PRKACB/PRKACA
  GRK6/GRK4/GRK5 -> OPRM1 (phosphorylation)
  OPRM1 -> LOC308490892/LOC308490893
  GNB5 group -> ADCY1 group
  PRKACB/PRKACA -> GNB5 group (phosphorylation)
  LOC308490892/LOC308490893 -> ADCY1 group
  ARRB2/ARRB1 --- OPRM1
  PRKCA/PRKCB/PRKCG -> ADCY1 group
  PRKCA/PRKCB/PRKCG -> GNB5 group (phosphorylation)

Genes:
  PRKCA (308488212): classical protein kinase C alpha type [K02677; EC 2.7.11.13]
  OPRM1 (308495854): mu-type opioid receptor [K04215]
  PRKACB (308500581): protein kinase A [K04345; EC 2.7.11.11]
  PRKACA (308509116): protein kinase A [K04345; EC 2.7.11.11]
  GNG12 (308500485): guanine nucleotide-binding protein G(I)/G(S)/G(O) subunit gamma-12 [K04347]
  GNG14 (308509632): guanine nucleotide-binding protein G(I)/G(S)/G(O) subunit gamma-12 [K04347]
  ARRB2 (308488756): beta-arrestin [K04439]
  ARRB1 (308503036): beta-arrestin [K04439]
  GNB5 (308497782): guanine nucleotide-binding protein subunit beta-5 [K04539]
  LOC308488620 (308488620): guanine nucleotide-binding protein G(I)/G(S)/G(O) subunit gamma-5 [K04542]
  LOC308506220 (308506220): guanine nucleotide-binding protein G(I)/G(S)/G(O) subunit gamma-5 [K04542]
  LOC308507206 (308507206): guanine nucleotide-binding protein G(I)/G(S)/G(O) subunit gamma-5 [K04542]
  GNG11 (308510369): guanine nucleotide-binding protein G(I)/G(S)/G(O) subunit gamma-11 [K04546]
  LOC308490892 (308490892): guanine nucleotide-binding protein G(s) subunit alpha [K04632]
  LOC308490893 (308490893): guanine nucleotide-binding protein G(s) subunit alpha [K04632]
  CACNA1B (308505333): voltage-dependent calcium channel N type alpha-1B [K04849]
  KCNJ5 (308492719): potassium inwardly-rectifying channel subfamily J member 5 [K04999]
  GABRA6 (308491518): gamma-aminobutyric acid receptor subunit alpha [K05175]
  GABRA1 (308491914): gamma-aminobutyric acid receptor subunit alpha [K05175]
  GABRA5 (308494164): gamma-aminobutyric acid receptor subunit alpha [K05175]
  GABRA3 (308494954): gamma-aminobutyric acid receptor subunit alpha [K05175]
  GABRA4 (308503188): gamma-aminobutyric acid receptor subunit alpha [K05175]
  GABRB2 (308491912): gamma-aminobutyric acid receptor subunit beta [K05181]
  GABRB3 (308494027): gamma-aminobutyric acid receptor subunit beta [K05181]
  GABRB1 (308499373): gamma-aminobutyric acid receptor subunit beta [K05181]
  GABRD (308501036): gamma-aminobutyric acid receptor subunit delta [K05184]
  GABRE (308494589): gamma-aminobutyric acid receptor subunit epsilon [K05185]
  GABRG2 (308491915): gamma-aminobutyric acid receptor subunit gamma [K05186]
  GABRG3 (308493968): gamma-aminobutyric acid receptor subunit gamma [K05186]
  GABRG1 (308496781): gamma-aminobutyric acid receptor subunit gamma [K05186]
  GABRP (308491897): gamma-aminobutyric acid receptor subunit pi [K05189]
  GABRQ (308494754): gamma-aminobutyric acid receptor subunit theta [K05192]
  ADCY1 (308510581): adenylate cyclase 1 [K08041; EC 4.6.1.1]
  ADCY2 (308500075): adenylate cyclase 2 [K08042; EC 4.6.1.1]
  ADCY3 (308506087): adenylate cyclase 3 [K08043; EC 4.6.1.1]
  ADCY4 (308497683): adenylate cyclase 4 [K08044; EC 4.6.1.1]
  ADCY5 (308487676): adenylate cyclase 5 [K08045; EC 4.6.1.1]
  GRK6 (308491992): G protein-coupled receptor kinase [K08291; EC 2.7.11.16]
  GRK4 (308507173): G protein-coupled receptor kinase [K08291; EC 2.7.11.16]
  GRK5 (308508492): G protein-coupled receptor kinase [K08291; EC 2.7.11.16]
  PDE4D (308500183): cAMP-specific phosphodiesterase 4 [K13293; EC 3.1.4.53]
  PDE4B (308500323): cAMP-specific phosphodiesterase 4 [K13293; EC 3.1.4.53]
  PDE4A (308508726): cAMP-specific phosphodiesterase 4 [K13293; EC 3.1.4.53]
  PDE4C (308509179): cAMP-specific phosphodiesterase 4 [K13293; EC 3.1.4.53]
  PDE11A (308498816): dual 3',5'-cyclic-AMP and -GMP phosphodiesterase 11 [K13298; EC 3.1.4.17, 3.1.4.35]
  PDE1A (308499316): calcium/calmodulin-dependent 3',5'-cyclic nucleotide phosphodiesterase [K13755; EC 3.1.4.17]
  PDE1B (308502862): calcium/calmodulin-dependent 3',5'-cyclic nucleotide phosphodiesterase [K13755; EC 3.1.4.17]
  PDE1C (308510601): calcium/calmodulin-dependent 3',5'-cyclic nucleotide phosphodiesterase [K13755; EC 3.1.4.17]
  SLC32A1 (308491315): solute carrier family 32 (vesicular inhibitory amino acid transporter) [K15015]
  PDE8A (308493975): high affinity cAMP-specific and IBMX-insensitive 3',5'-cyclic phosphodiesterase 8 [K18437; EC 3.1.4.53]
  PDE8B (308499575): high affinity cAMP-specific and IBMX-insensitive 3',5'-cyclic phosphodiesterase 8 [K18437; EC 3.1.4.53]
  PDE10A (308496249): cAMP and cAMP-inhibited cGMP 3',5'-cyclic phosphodiesterase 10 [K18438; EC 3.1.4.17, 3.1.4.35]
  PRKCB (308493456): classical protein kinase C beta type [K19662; EC 2.7.11.13]
  PRKCG (308490169): classical protein kinase C gamma type [K19663; EC 2.7.11.13]
